Purine metabolism - Piliocolobus tephrosceles (Ugandan red Colobus)
KEGG pathway pteh00230
Organism: Piliocolobus tephrosceles (Ugandan red Colobus) (Eukaryotes > Animals > Mammals > Primates)
Genes are placed on KEGG's reference pathway by orthology. The organism may not use every step.
Class: Metabolism > Nucleotide metabolism

De novo purine biosynthesis, PRPP + glutamine => IMP (module M00048, complete in this genome)
Step 1: 5-Phospho-alpha-D-ribose 1-diphosphate + L-Glutamine => 5-Phosphoribosylamine. 5-Phosphoribosylamine + Diphosphate + L-Glutamate <=> L-Glutamine + 5-Phospho-alpha-D-ribose 1-diphosphate + H2O (R01072, EC 2.4.2.14). Catalysed by amidophosphoribosyltransferase: PPAT (111526495).
Step 2: 5-Phosphoribosylamine => 5'-Phosphoribosylglycinamide. ATP + 5-Phosphoribosylamine + Glycine <=> ADP + Orthophosphate + 5'-Phosphoribosylglycinamide (R04144, EC 6.3.4.13). Catalysed by phosphoribosylamine--glycine ligase / phosphoribosylglycinamide formyltransferase / phosphoribosylformylglycinamidine cyclo-ligase: GART (111525392).
Step 3: 5'-Phosphoribosylglycinamide => 5'-Phosphoribosyl-N-formylglycinamide. 10-Formyltetrahydrofolate + 5'-Phosphoribosylglycinamide <=> Tetrahydrofolate + 5'-Phosphoribosyl-N-formylglycinamide (R04325, EC 2.1.2.2). Catalysed by phosphoribosylamine--glycine ligase / phosphoribosylglycinamide formyltransferase / phosphoribosylformylglycinamidine cyclo-ligase: GART.
Step 4: 5'-Phosphoribosyl-N-formylglycinamide => 2-(Formamido)-N1-(5'-phosphoribosyl)acetamidine. ATP + 5'-Phosphoribosyl-N-formylglycinamide + L-Glutamine + H2O <=> ADP + Orthophosphate + 2-(Formamido)-N1-(5'-phosphoribosyl)acetamidine + L-Glutamate (R04463, EC 6.3.5.3). Catalysed by phosphoribosylformylglycinamidine synthase: PFAS (111527017).
Step 5: 2-(Formamido)-N1-(5'-phosphoribosyl)acetamidine => Aminoimidazole ribotide. ATP + 2-(Formamido)-N1-(5'-phosphoribosyl)acetamidine <=> ADP + Orthophosphate + Aminoimidazole ribotide (R04208, EC 6.3.3.1). Catalysed by phosphoribosylamine--glycine ligase / phosphoribosylglycinamide formyltransferase / phosphoribosylformylglycinamidine cyclo-ligase: GART.
Step 6: Aminoimidazole ribotide => 5-Carboxyamino-1-(5-phospho-D-ribosyl)imidazole. Reaction R07404. No gene is listed for this step.
Step 7: 5-Carboxyamino-1-(5-phospho-D-ribosyl)imidazole <=> 1-(5-Phospho-D-ribosyl)-5-amino-4-imidazolecarboxylate. Reaction R07405. No gene is listed for this step.
Alternative to steps 6-7: Aminoimidazole ribotide <=> 1-(5-Phospho-D-ribosyl)-5-amino-4-imidazolecarboxylate. 1-(5-Phospho-D-ribosyl)-5-amino-4-imidazolecarboxylate <=> Aminoimidazole ribotide + CO2 (R04209, EC 4.1.1.21). Catalysed by phosphoribosylaminoimidazole carboxylase / phosphoribosylaminoimidazole-succinocarboxamide synthase: PAICS (111526496).
Step 8: 1-(5-Phospho-D-ribosyl)-5-amino-4-imidazolecarboxylate <=> 1-(5'-Phosphoribosyl)-5-amino-4-(N-succinocarboxamide)-imidazole. ATP + 1-(5-Phospho-D-ribosyl)-5-amino-4-imidazolecarboxylate + L-Aspartate <=> ADP + Orthophosphate + 1-(5'-Phosphoribosyl)-5-amino-4-(N-succinocarboxamide)-imidazole (R04591, EC 6.3.2.6). Catalysed by phosphoribosylaminoimidazole carboxylase / phosphoribosylaminoimidazole-succinocarboxamide synthase: PAICS.
Step 9: 1-(5'-Phosphoribosyl)-5-amino-4-(N-succinocarboxamide)-imidazole <=> 1-(5'-Phosphoribosyl)-5-amino-4-imidazolecarboxamide. 1-(5'-Phosphoribosyl)-5-amino-4-(N-succinocarboxamide)-imidazole <=> Fumarate + 1-(5'-Phosphoribosyl)-5-amino-4-imidazolecarboxamide (R04559, EC 4.3.2.2). Catalysed by adenylosuccinate lyase: ADSL (111548980).
Step 10: 1-(5'-Phosphoribosyl)-5-amino-4-imidazolecarboxamide => 1-(5'-Phosphoribosyl)-5-formamido-4-imidazolecarboxamide. 10-Formyltetrahydrofolate + 1-(5'-Phosphoribosyl)-5-amino-4-imidazolecarboxamide <=> Tetrahydrofolate + 1-(5'-Phosphoribosyl)-5-formamido-4-imidazolecarboxamide (R04560, EC 2.1.2.3). Catalysed by phosphoribosylaminoimidazolecarboxamide formyltransferase / IMP cyclohydrolase: ATIC (111548146).
Step 11: 1-(5'-Phosphoribosyl)-5-formamido-4-imidazolecarboxamide <=> IMP. IMP + H2O <=> 1-(5'-Phosphoribosyl)-5-formamido-4-imidazolecarboxamide (R01127, EC 3.5.4.10). Catalysed by phosphoribosylaminoimidazolecarboxamide formyltransferase / IMP cyclohydrolase: ATIC.

Adenine ribonucleotide degradation, AMP => Urate (module M00958, complete in this genome)
Step 1: AMP => IMP. AMP + H2O <=> IMP + Ammonia (R00181, EC 3.5.4.6). Catalysed by AMP deaminase: AMPD3 (111524712), AMPD1 (111549620), AMPD2 (111555989).
Step 2: IMP => Inosine. IMP + H2O <=> Inosine + Orthophosphate (R01126, EC 3.1.3.5). Catalysed by 5'-nucleotidase: NT5DC4 (111528234), NT5M (111529219), NT5C1B (111532263), NT5C2 (111538860), NT5C (111542437), NT5C1A (111548836); 5'-nucleotidase: NT5E (111538046).
Step 3: From the substrate of step 1: AMP => Adenosine. AMP + H2O <=> Adenosine + Orthophosphate (R00183, EC 3.1.3.5). Catalysed by 5'-nucleotidase: NT5DC4, NT5M, NT5C1B, NT5C2, NT5C, NT5C1A; 5'-nucleotidase: NT5E.
Step 4: Adenosine => Inosine. Adenosine + H2O <=> Inosine + Ammonia (R01560, EC 3.5.4.4). Catalysed by adenosine deaminase: ADA (111553208); purine-nucleoside/S-methyl-5'-thioadenosine phosphorylase / adenosine deaminase: LACC1 (111523049); adenosine deaminase CECR1: ADA2 (111526401).
Step 5: Inosine <=> Hypoxanthine. Inosine + Orthophosphate <=> Hypoxanthine + alpha-D-Ribose 1-phosphate (R01863, EC 2.4.2.1). Catalysed by purine-nucleoside phosphorylase: PNP (111522557); purine-nucleoside/S-methyl-5'-thioadenosine phosphorylase / adenosine deaminase: LACC1.
Step 6: Hypoxanthine => Xanthine. Hypoxanthine + NAD+ + H2O <=> Xanthine + NADH + H+ (R01768, EC 1.17.1.4). Catalysed by xanthine dehydrogenase/oxidase: XDH (111546045). Alternatively: Hypoxanthine + Oxygen + H2O <=> Xanthine + Hydrogen peroxide (R01769, EC 1.17.3.2). Catalysed by xanthine dehydrogenase/oxidase: XDH.
Step 7: Xanthine => Urate. Xanthine + NAD+ + H2O <=> Urate + NADH + H+ (R02103, EC 1.17.1.4). Catalysed by xanthine dehydrogenase/oxidase: XDH. Alternatively: Xanthine + H2O + Oxygen <=> Urate + Hydrogen peroxide (R02107, EC 1.17.3.2). Catalysed by xanthine dehydrogenase/oxidase: XDH.

Adenine ribonucleotide biosynthesis, IMP => ADP,ATP (module M00049, complete in this genome)
Step 1: IMP => N6-(1,2-Dicarboxyethyl)-AMP. GTP + IMP + L-Aspartate <=> GDP + Orthophosphate + N6-(1,2-Dicarboxyethyl)-AMP (R01135, EC 6.3.4.4). Catalysed by adenylosuccinate synthase: ADSS1 (111538337), ADSS2 (111545211).
Step 2: N6-(1,2-Dicarboxyethyl)-AMP => AMP. N6-(1,2-Dicarboxyethyl)-AMP <=> Fumarate + AMP (R01083, EC 4.3.2.2). Catalysed by adenylosuccinate lyase: ADSL.
Step 3: AMP <=> ADP. ATP + AMP <=> 2 ADP (R00127, EC 2.7.4.3). Catalysed by adenylate kinase: AK8 (111523989), AK7 (111538141), AK5 (111540705), AK4 (111541352), AK1 (111545894), AK2 (111555825); adenylate kinase: AK6 (111539946); adenylate/nucleoside-diphosphate kinase: AK9 (111538563). Alternatively: Nucleoside triphosphate + AMP <=> NDP + ADP (R00333, EC 2.7.4.10). Catalysed by nucleoside-triphosphate--adenylate kinase: AK3 (111543305).
Step 4: ADP <=> ATP. ATP + NDP <=> ADP + Nucleoside triphosphate (R00331, EC 2.7.4.6). Catalysed by nucleoside-diphosphate kinase: NME4 (111524041), NME3 (111524090), NME2 (111537587), 111537588, NME7 (111539313), NME6 (111555564); adenylate/nucleoside-diphosphate kinase: AK9.

Guanine ribonucleotide biosynthesis, IMP => GDP,GTP (module M00050, complete in this genome)
Step 1: IMP => Xanthosine 5'-phosphate. IMP + NAD+ + H2O <=> Xanthosine 5'-phosphate + NADH + H+ (R01130, EC 1.1.1.205). Catalysed by IMP dehydrogenase: 111524798, 111536323, IMPDH1 (111550178), IMPDH2 (111555451).
Step 2: Xanthosine 5'-phosphate => GMP. ATP + Xanthosine 5'-phosphate + Ammonia <=> AMP + Diphosphate + GMP (R01230, EC 6.3.5.2). Catalysed by GMP synthase (glutamine-hydrolysing): GMPS (111550103). Alternatively: ATP + Xanthosine 5'-phosphate + L-Glutamine + H2O <=> AMP + Diphosphate + GMP + L-Glutamate (R01231, EC 6.3.5.2). Catalysed by GMP synthase (glutamine-hydrolysing): GMPS.
Step 3: GMP <=> GDP. ATP + GMP <=> ADP + GDP (R00332, EC 2.7.4.8). Catalysed by guanylate kinase: GUK1 (111537056).
Step 4: GDP <=> GTP. ATP + GDP <=> ADP + GTP (R00330, EC 2.7.4.6). Catalysed by nucleoside-diphosphate kinase: NME4, NME3, NME2, 111537588, NME7, NME6; adenylate/nucleoside-diphosphate kinase: AK9.

Guanine ribonucleotide degradation, GMP => Urate (module M00959, complete in this genome)
Step 1: GMP => Guanosine. GMP + H2O <=> Guanosine + Orthophosphate (R01227, EC 3.1.3.5). Catalysed by 5'-nucleotidase: NT5DC4, NT5M, NT5C1B, NT5C2, NT5C, NT5C1A; 5'-nucleotidase: NT5E.
Step 2: Guanosine <=> Guanine. Guanosine + Orthophosphate <=> Guanine + alpha-D-Ribose 1-phosphate (R02147, EC 2.4.2.1). Catalysed by purine-nucleoside phosphorylase: PNP; purine-nucleoside/S-methyl-5'-thioadenosine phosphorylase / adenosine deaminase: LACC1.
Step 3: Guanine => Xanthine. Guanine + H2O <=> Xanthine + Ammonia (R01676, EC 3.5.4.3). Catalysed by guanine deaminase: GDA (111543422).
Step 4: Xanthine => Urate. Reaction R02103 (XDH), as in step 7 of module M00958. Alternatively: Reaction R02107 (XDH), as in step 7 of module M00958.

Deoxyribonucleotide biosynthesis, ADP/GDP/CDP/UDP => dATP/dGTP/dCTP/dUTP (module M00053, complete in this genome)
Step 1: ADP => dADP. dADP + Thioredoxin disulfide + H2O <=> Thioredoxin + ADP (R02017, EC 1.17.4.1). Catalysed by ribonucleoside-diphosphate reductase subunit M1: RRM1 (111540914); ribonucleoside-diphosphate reductase subunit M2: RRM2 (111531878), RRM2B (111551597).
Step 2: dADP <=> dATP. ATP + dADP <=> ADP + dATP (R01137, EC 2.7.4.6). Catalysed by nucleoside-diphosphate kinase: NME4, NME3, NME2, 111537588, NME7, NME6; adenylate/nucleoside-diphosphate kinase: AK9.
Step 3: New starting compound: GDP => dGDP. dGDP + Thioredoxin disulfide + H2O <=> GDP + Thioredoxin (R02019, EC 1.17.4.1). Catalysed by ribonucleoside-diphosphate reductase subunit M1: RRM1; ribonucleoside-diphosphate reductase subunit M2: RRM2, RRM2B.
Step 4: dGDP <=> dGTP. ATP + dGDP <=> ADP + dGTP (R01857, EC 2.7.4.6). Catalysed by nucleoside-diphosphate kinase: NME4, NME3, NME2, 111537588, NME7, NME6; adenylate/nucleoside-diphosphate kinase: AK9.
Step 5: New starting compound: CDP => dCDP. dCDP + Thioredoxin disulfide + H2O <=> Thioredoxin + CDP (R02024, EC 1.17.4.1). Catalysed by ribonucleoside-diphosphate reductase subunit M1: RRM1; ribonucleoside-diphosphate reductase subunit M2: RRM2, RRM2B.
Step 6: dCDP => dCTP. ATP + dCDP <=> ADP + dCTP (R02326, EC 2.7.4.6). Catalysed by nucleoside-diphosphate kinase: NME4, NME3, NME2, 111537588, NME7, NME6; adenylate/nucleoside-diphosphate kinase: AK9.
Step 7: New starting compound: UDP => dUDP. dUDP + Thioredoxin disulfide + H2O <=> Thioredoxin + UDP (R02018, EC 1.17.4.1). Catalysed by ribonucleoside-diphosphate reductase subunit M1: RRM1; ribonucleoside-diphosphate reductase subunit M2: RRM2, RRM2B.
Step 8: dUDP => dUTP. ATP + dUDP <=> ADP + dUTP (R02331, EC 2.7.4.6). Catalysed by nucleoside-diphosphate kinase: NME4, NME3, NME2, 111537588, NME7, NME6; adenylate/nucleoside-diphosphate kinase: AK9.

Purine degradation, xanthine => urea (module M00546, partly present)
Step 1: Xanthine => Urate. Reaction R02103 (XDH), as in step 7 of module M00958. Alternatively: Reaction R02107 (XDH), as in step 7 of module M00958.
Step 2: Urate => 5-Hydroxyisourate. Urate + Oxygen + H2O <=> 5-Hydroxyisourate + Hydrogen peroxide (R02106, EC 1.7.3.3). Catalysed by urate oxidase: 111540355.
Step 3: 5-Hydroxyisourate => 5-Hydroxy-2-oxo-4-ureido-2,5-dihydro-1H-imidazole-5-carboxylate. 5-Hydroxyisourate + H2O <=> 5-Hydroxy-2-oxo-4-ureido-2,5-dihydro-1H-imidazole-5-carboxylate (R06601, EC 3.5.2.17). Catalysed by 5-hydroxyisourate hydrolase: 111553856.
Step 4: 5-Hydroxy-2-oxo-4-ureido-2,5-dihydro-1H-imidazole-5-carboxylate => (S)-Allantoin. 5-Hydroxy-2-oxo-4-ureido-2,5-dihydro-1H-imidazole-5-carboxylate <=> (S)-Allantoin + CO2 (R06604, EC 4.1.1.97). Catalysed by 2-oxo-4-hydroxy-4-carboxy-5-ureidoimidazoline decarboxylase: URAD (111540438).
Step 5: (S)-Allantoin <=> Allantoate. Reaction R02425. No gene is listed for this step.
Step 6: Allantoate <=> Urea. Allantoate + H2O <=> (S)-Ureidoglycolate + Urea (R02422, EC 3.5.3.4). Catalysed by allantoicase: ALLC (111531130).

Further reactions
D-Ribose 5-phosphate => 5-Phospho-alpha-D-ribose 1-diphosphate. ATP + D-Ribose 5-phosphate <=> AMP + 5-Phospho-alpha-D-ribose 1-diphosphate (R01049, EC 2.7.6.1). Catalysed by ribose-phosphate pyrophosphokinase: PRPS2 (111531654), PRPS1 (111536633), PRPS1L1 (111545100), 111548312.
1-(5'-Phosphoribosyl)-5-amino-4-imidazolecarboxamide <=> 5-Amino-4-imidazolecarboxyamide. 1-(5'-Phosphoribosyl)-5-amino-4-imidazolecarboxamide + Diphosphate <=> 5-Amino-4-imidazolecarboxyamide + 5-Phospho-alpha-D-ribose 1-diphosphate (R04378, EC 2.4.2.7). Catalysed by adenine phosphoribosyltransferase: APRT (111553839).
Hypoxanthine => IMP. IMP + Diphosphate <=> Hypoxanthine + 5-Phospho-alpha-D-ribose 1-diphosphate (R01132, EC 2.4.2.8). Catalysed by hypoxanthine phosphoribosyltransferase: HPRT1 (111531566).
Adenine <=> Deoxyadenosine. Deoxyadenosine + Orthophosphate <=> Adenine + 2-Deoxy-D-ribose 1-phosphate (R02557, EC 2.4.2.1). Catalysed by purine-nucleoside phosphorylase: PNP.
Deoxyadenosine => dAMP. ATP + Deoxyadenosine <=> ADP + dAMP (R02089, EC 2.7.1.76). Catalysed by deoxycitidine/deoxyadenosine/deoxyguanosine kinase: DCK (111524922).
dAMP <=> dADP. ATP + dAMP <=> ADP + dADP (R01547, EC 2.7.4.3). Catalysed by adenylate kinase: AK8, AK7, AK5, AK4, AK1, AK2; adenylate kinase: AK6; adenylate/nucleoside-diphosphate kinase: AK9.
dAMP <=> Deoxyadenosine. dAMP + H2O <=> Deoxyadenosine + Orthophosphate (R02088, EC 3.1.3.5, 3.1.3.89). Catalysed by 5'-nucleotidase: NT5DC4, NT5M, NT5C1B, NT5C2, NT5C, NT5C1A; 5'-deoxynucleotidase: HDDC2 (111554916); 5'-nucleotidase: NT5E.
Deoxyadenosine => Deoxyinosine. Deoxyadenosine + H2O <=> Deoxyinosine + Ammonia (R02556, EC 3.5.4.4). Catalysed by adenosine deaminase: ADA; adenosine deaminase CECR1: ADA2.
Deoxyinosine <=> Hypoxanthine. Deoxyinosine + Orthophosphate <=> Hypoxanthine + 2-Deoxy-D-ribose 1-phosphate (R02748, EC 2.4.2.1). Catalysed by purine-nucleoside phosphorylase: PNP.
Adenine => 8-Hydroxyadenine. Adenine + NAD+ + H2O <=> 8-Hydroxyadenine + NADH + H+ (R12987, EC 1.17.1.4). Catalysed by xanthine dehydrogenase/oxidase: XDH.
8-Hydroxyadenine => 2,8-Dihydroxyadenine. 8-Hydroxyadenine + NAD+ + H2O <=> 2,8-Dihydroxyadenine + NADH + H+ (R12988, EC 1.17.1.4). Catalysed by xanthine dehydrogenase/oxidase: XDH.
8-Hydroxyadenine => 2,8-Dihydroxyadenine. 8-Hydroxyadenine + H2O + Oxygen <=> 2,8-Dihydroxyadenine + Hydrogen peroxide (R12990, EC 1.17.3.2). Catalysed by xanthine dehydrogenase/oxidase: XDH.
Adenine => 8-Hydroxyadenine. Adenine + H2O + Oxygen <=> 8-Hydroxyadenine + Hydrogen peroxide (R12989, EC 1.17.3.2). Catalysed by xanthine dehydrogenase/oxidase: XDH.
AMP <=> Adenine. AMP + Diphosphate <=> Adenine + 5-Phospho-alpha-D-ribose 1-diphosphate (R00190, EC 2.4.2.7). Catalysed by adenine phosphoribosyltransferase: APRT.
Adenosine <=> AMP. ATP + Adenosine <=> ADP + AMP (R00185, EC 2.7.1.20). Catalysed by adenosine kinase: ADK (111537830).
Adenosine <=> Adenine. Adenosine + Orthophosphate <=> Adenine + alpha-D-Ribose 1-phosphate (R01561, EC 2.4.2.1). Catalysed by purine-nucleoside phosphorylase: PNP; purine-nucleoside/S-methyl-5'-thioadenosine phosphorylase / adenosine deaminase: LACC1.
Xanthine => Xanthosine 5'-phosphate. Xanthosine 5'-phosphate + Diphosphate <=> Xanthine + 5-Phospho-alpha-D-ribose 1-diphosphate (R02142, EC 2.4.2.8). Catalysed by hypoxanthine phosphoribosyltransferase: HPRT1.
Xanthosine 5'-phosphate => Xanthosine. Xanthosine 5'-phosphate + H2O <=> Xanthosine + Orthophosphate (R02719, EC 3.1.3.5). Catalysed by 5'-nucleotidase: NT5DC4, NT5M, NT5C1B, NT5C2, NT5C, NT5C1A; 5'-nucleotidase: NT5E.
Xanthosine <=> Xanthine. Xanthosine + Orthophosphate <=> Xanthine + alpha-D-Ribose 1-phosphate (R02297, EC 2.4.2.1). Catalysed by purine-nucleoside phosphorylase: PNP.
ADP => AMP. ADP + H2O <=> AMP + Orthophosphate (R00122, EC 3.6.1.5). Catalysed by apyrase: ENTPD1 (111538733), ENTPD8 (111553095), ENTPD3 (111555533).
P1,P4-Bis(5'-adenosyl)tetraphosphate => ATP. P1,P4-Bis(5'-adenosyl)tetraphosphate + H2O <=> ATP + AMP (R00184, EC 3.6.1.17). Catalysed by bis(5'-nucleosidyl)-tetraphosphatase: NUDT2 (111536796).
ATP => ADP. ATP + H2O <=> ADP + Orthophosphate (R00086, EC 3.6.1.5, 3.6.1.-). Catalysed by adenosinetriphosphatase: ENTPD2 (111553037); apyrase: ENTPD1, ENTPD8, ENTPD3.
ATP => AMP. ATP + H2O <=> AMP + Diphosphate (R00087, EC 3.6.1.9). Catalysed by ectonucleotide pyrophosphatase/phosphodiesterase family member 1/3: ENPP3 (111554925), ENPP1 (111554927).
ATP => 3',5'-Cyclic AMP. ATP <=> 3',5'-Cyclic AMP + Diphosphate (R00089, EC 4.6.1.1). Catalysed by adenylate cyclase 2: ADCY2 (111546755); adenylate cyclase 3: ADCY3 (111554419); adenylate cyclase 4: ADCY4 (111552878); adenylate cyclase 5: ADCY5 (111544335); adenylate cyclase 6: ADCY6 (111542054); adenylate cyclase 7: ADCY7 (111541238); adenylate cyclase 8: ADCY8 (111549769); adenylate cyclase 9: ADCY9 (111551667); adenylate cyclase 10: ADCY10 (111539244), 111543017.
3',5'-Cyclic AMP => AMP. 3',5'-Cyclic AMP + H2O <=> AMP (R00191, EC 3.1.4.17, 3.1.4.53). Catalysed by cAMP-specific phosphodiesterase 4: PDE4A (111527712), PDE4B (111541291), PDE4D (111541610), PDE4C (111554314); cGMP-inhibited 3',5'-cyclic phosphodiesterase B: PDE3B (111555083); dual 3',5'-cyclic-AMP and -GMP phosphodiesterase 11: PDE11A (111542770); calcium/calmodulin-dependent 3',5'-cyclic nucleotide phosphodiesterase: PDE1C (111522210), PDE1B (111541898), PDE1A (111542794); cGMP-dependent 3',5'-cyclic phosphodiesterase: PDE2A (111540887); high affinity cAMP-specific 3',5'-cyclic phosphodiesterase 7: PDE7B (111525555), PDE7A (111549206); high affinity cAMP-specific and IBMX-insensitive 3',5'-cyclic phosphodiesterase 8: PDE8A (111522891), PDE8B (111544409); cAMP and cAMP-inhibited cGMP 3',5'-cyclic phosphodiesterase 10: PDE10A (111550278); cGMP-inhibited 3',5'-cyclic phosphodiesterase A: PDE3A (111552066).
GMP => IMP. IMP + Ammonia + NADP+ <=> GMP + NADPH + H+ (R01134, EC 1.7.1.7). Catalysed by GMP reductase: GMPR (111541134), GMPR2 (111552863), 113222490.
Guanine => GMP. GMP + Diphosphate <=> Guanine + 5-Phospho-alpha-D-ribose 1-diphosphate (R01229, EC 2.4.2.8). Catalysed by hypoxanthine phosphoribosyltransferase: HPRT1.
GDP => GMP. GDP + H2O <=> GMP + Orthophosphate (R00328, EC 3.6.1.5, 3.6.1.6). Catalysed by apyrase: ENTPD1, ENTPD8, ENTPD3; ectonucleoside triphosphate diphosphohydrolase 5/6: ENTPD5 (111520725), ENTPD6 (111527249); soluble calcium-activated nucleotidase 1: CANT1 (111534949); ectonucleoside triphosphate diphosphohydrolase 4: ENTPD4 (111545705).
dGTP => dGMP. dGTP + H2O <=> dGMP + Diphosphate (R01855, EC 3.6.1.-). Catalysed by XTP/dITP diphosphohydrolase: ITPA (111548075).
dGMP <=> Deoxyguanosine. dGMP + H2O <=> Deoxyguanosine + Orthophosphate (R01968, EC 3.1.3.5, 3.1.3.89). Catalysed by 5'-nucleotidase: NT5DC4, NT5M, NT5C1B, NT5C2, NT5C, NT5C1A; 5'-deoxynucleotidase: HDDC2; 5'-nucleotidase: NT5E.
Deoxyguanosine <=> dGMP. ATP + Deoxyguanosine <=> ADP + dGMP (R01967, EC 2.7.1.113). Catalysed by deoxycitidine/deoxyadenosine/deoxyguanosine kinase: DCK; deoxyguanosine kinase: DGUOK (111523406).
dGMP <=> dGDP. ATP + dGMP <=> ADP + dGDP (R02090, EC 2.7.4.8). Catalysed by guanylate kinase: GUK1.
N6-Succino-2-amino-2'-deoxyadenylate => dZMP. N6-Succino-2-amino-2'-deoxyadenylate <=> dZMP + Fumarate (R12851, EC 4.3.2.2). Catalysed by adenylosuccinate lyase: ADSL.
dZMP => dZDP. dZMP + ATP <=> dZDP + ADP (R12852, EC 2.7.4.8). Catalysed by guanylate kinase: GUK1.
dZDP => dZTP. dZDP + ATP <=> dZTP + ADP (R12853, EC 2.7.4.6). Catalysed by nucleoside-diphosphate kinase: NME4, NME3, NME2, 111537588, NME7, NME6.
Deoxyguanosine <=> Guanine. Deoxyguanosine + Orthophosphate <=> Guanine + 2-Deoxy-D-ribose 1-phosphate (R01969, EC 2.4.2.1). Catalysed by purine-nucleoside phosphorylase: PNP.
GTP => GDP. GTP + H2O <=> GDP + Orthophosphate (R00335, EC 3.6.1.5). Catalysed by apyrase: ENTPD1, ENTPD8, ENTPD3.
GTP => GMP. GTP + H2O <=> GMP + Diphosphate (R00426, EC 3.6.1.9). Catalysed by ectonucleotide pyrophosphatase/phosphodiesterase family member 1/3: ENPP3, ENPP1.
Guanosine 3'-diphosphate 5'-triphosphate <=> Guanosine 3',5'-bis(diphosphate). Guanosine 3'-diphosphate 5'-triphosphate + H2O <=> Guanosine 3',5'-bis(diphosphate) + Orthophosphate (R03409, EC 3.6.1.11). Catalysed by exopolyphosphatase: PRUNE1 (111543634).
Guanosine 3',5'-bis(diphosphate) <=> GDP. Guanosine 3',5'-bis(diphosphate) + H2O <=> GDP + Diphosphate (R00336, EC 3.1.7.2). Catalysed by guanosine-3',5'-bis(diphosphate) 3'-pyrophosphohydrolase: HDDC3 (111528635).
GTP => 3',5'-Cyclic GMP. GTP <=> 3',5'-Cyclic GMP + Diphosphate (R00434, EC 4.6.1.1, 4.6.1.2). Catalysed by adenylate cyclase 2: ADCY2; adenylate cyclase 3: ADCY3; adenylate cyclase 4: ADCY4; adenylate cyclase 5: ADCY5; adenylate cyclase 6: ADCY6; adenylate cyclase 7: ADCY7; adenylate cyclase 8: ADCY8; adenylate cyclase 9: ADCY9; adenylate cyclase 10: ADCY10, 111543017; guanylate cyclase soluble subunit alpha: GUCY1A2 (111539983), GUCY1A1 (111553321); guanylate cyclase soluble subunit beta: 111523053, GUCY1B1 (111553342); heat-stable enterotoxin receptor: GUCY2C (111552055); guanylate cyclase 2D/E: GUCY2D (111527098), 111540965; guanylate cyclase 2F: GUCY2F (111536641); atrial natriuretic peptide receptor 1: NPR1 (111543699); atrial natriuretic peptide receptor 2: NPR2 (111536756).
3',5'-Cyclic GMP => GMP. 3',5'-Cyclic GMP + H2O <=> GMP (R01234, EC 3.1.4.17, 3.1.4.35). Catalysed by rod cGMP-specific 3',5'-cyclic phosphodiesterase subunit alpha: PDE6A (111552679); cGMP-inhibited 3',5'-cyclic phosphodiesterase B: PDE3B; dual 3',5'-cyclic-AMP and -GMP phosphodiesterase 11: PDE11A; calcium/calmodulin-dependent 3',5'-cyclic nucleotide phosphodiesterase: PDE1C, PDE1B, PDE1A; rod cGMP-specific 3',5'-cyclic phosphodiesterase subunit beta: PDE6B (111539035); cone cGMP-specific 3',5'-cyclic phosphodiesterase subunit alpha': PDE6C (111552202); retinal rod rhodopsin-sensitive cGMP 3',5'-cyclic phosphodiesterase subunit delta: PDE6D (111527499); retinal rod rhodopsin-sensitive cGMP 3',5'-cyclic phosphodiesterase subunit gamma: PDE6G (111542300); retinal cone rhodopsin-sensitive cGMP 3',5'-cyclic phosphodiesterase subunit gamma: PDE6H (111552105); high affinity cGMP-specific 3',5'-cyclic phosphodiesterase 9: PDE9A (111527252); cGMP-specific 3',5'-cyclic phosphodiesterase: PDE5A (111547919); cGMP-dependent 3',5'-cyclic phosphodiesterase: PDE2A; cAMP and cAMP-inhibited cGMP 3',5'-cyclic phosphodiesterase 10: PDE10A; cGMP-inhibited 3',5'-cyclic phosphodiesterase A: PDE3A.
GTP => P1,P4-Bis(5'-guanosyl) tetraphosphate. P1,P4-Bis(5'-guanosyl) tetraphosphate + H2O <=> GTP + GMP (R01232, EC 3.6.1.17). Catalysed by bis(5'-nucleosidyl)-tetraphosphatase: NUDT2.
P1,P3-Bis(5'-adenosyl) triphosphate => ADP. P1,P3-Bis(5'-adenosyl) triphosphate + H2O <=> ADP + AMP (R00187, EC 3.6.1.29). Catalysed by bis(5'-adenosyl)-triphosphatase: FHIT (111533955); ectonucleotide pyrophosphatase/phosphodiesterase family member 4: ENPP4 (111543112).
ITP => IDP. ITP + H2O <=> IDP + Orthophosphate (R00719, EC 3.6.1.5). Catalysed by apyrase: ENTPD1, ENTPD8, ENTPD3.
IDP <=> ITP. ATP + IDP <=> ADP + ITP (R00722, EC 2.7.4.6). Catalysed by nucleoside-diphosphate kinase: NME4, NME3, NME2, 111537588, NME7, NME6; adenylate/nucleoside-diphosphate kinase: AK9.
ITP => IMP. ITP + H2O <=> IMP + Diphosphate (R00720, EC 3.6.1.66). Catalysed by XTP/dITP diphosphohydrolase: ITPA.
IDP => IMP. IDP + H2O <=> IMP + Orthophosphate (R00961, EC 3.6.1.5, 3.6.1.6, 3.6.1.64). Catalysed by apyrase: ENTPD1, ENTPD8, ENTPD3; ectonucleoside triphosphate diphosphohydrolase 5/6: ENTPD5, ENTPD6; soluble calcium-activated nucleotidase 1: CANT1; ectonucleoside triphosphate diphosphohydrolase 4: ENTPD4; U8 snoRNA-decapping enzyme: NUDT16 (111539517).
ADP-ribose => D-Ribose 5-phosphate. ADP-ribose + H2O <=> AMP + D-Ribose 5-phosphate (R01054, EC 3.6.1.13, 3.6.1.53). Catalysed by manganese-dependent ADP-ribose/CDP-alcohol diphosphatase: ADPRM (111525452); ADP-ribose diphosphatase / 8-oxo-dGDP phosphatase / ADP-D-ribose pyrophosphorylase: NUDT5 (111550058); ADP-ribose diphosphatase: NUDT9 (111530865).
alpha-D-Ribose 1-phosphate <=> D-Ribose 5-phosphate (R01057, EC 5.4.2.2, 5.4.2.7). Catalysed by phosphoglucomutase: PGM1 (111541435); phosphoglucomutase / phosphopentomutase: PGM2 (111550857).
P1,P4-Bis(5'-xanthosyl) tetraphosphate => XTP. P1,P4-Bis(5'-xanthosyl) tetraphosphate + H2O <=> XTP + Xanthosine 5'-phosphate (R02805, EC 3.6.1.17). Catalysed by bis(5'-nucleosidyl)-tetraphosphatase: NUDT2.
XTP => Xanthosine 5'-phosphate. XTP + H2O <=> Xanthosine 5'-phosphate + Diphosphate (R02720, EC 3.6.1.66). Catalysed by XTP/dITP diphosphohydrolase: ITPA.
dIDP <=> dITP. ATP + dIDP <=> ADP + dITP (R03530, EC 2.7.4.6). Catalysed by nucleoside-diphosphate kinase: NME4, NME3, NME2, 111537588, NME7, NME6; adenylate/nucleoside-diphosphate kinase: AK9.
dITP => 2'-Deoxyinosine 5'-phosphate. dITP + H2O <=> 2'-Deoxyinosine 5'-phosphate + Diphosphate (R03531, EC 3.6.1.66). Catalysed by XTP/dITP diphosphohydrolase: ITPA.
dIDP => 2'-Deoxyinosine 5'-phosphate. dIDP + H2O <=> 2'-Deoxyinosine 5'-phosphate + Orthophosphate (R10235, EC 3.6.1.64). Catalysed by U8 snoRNA-decapping enzyme: NUDT16.
Sulfate => Adenylyl sulfate. ATP + Sulfate <=> Diphosphate + Adenylyl sulfate (R00529, EC 2.7.7.4). Catalysed by 3'-phosphoadenosine 5'-phosphosulfate synthase: PAPSS1 (111547996), PAPSS2 (111551303).
Adenylyl sulfate => 3'-Phosphoadenylyl sulfate. ATP + Adenylyl sulfate <=> ADP + 3'-Phosphoadenylyl sulfate (R00509, EC 2.7.1.25). Catalysed by 3'-phosphoadenosine 5'-phosphosulfate synthase: PAPSS1, PAPSS2.

Modules complete in this genome
De novo purine biosynthesis, PRPP + glutamine => IMP (M00048)
Adenine ribonucleotide biosynthesis, IMP => ADP,ATP (M00049)
Guanine ribonucleotide biosynthesis, IMP => GDP,GTP (M00050)
Deoxyribonucleotide biosynthesis, ADP/GDP/CDP/UDP => dATP/dGTP/dCTP/dUTP (M00053)
PRPP biosynthesis, ribose-5P => PRPP (M00005)
Guanine ribonucleotide degradation, GMP => Urate (M00959)
Adenine ribonucleotide degradation, AMP => Urate (M00958)
